Regulon: Rsa1.0_00139.1_g00035.1 targets (part 2 of 2)
Species: Raphanus sativus
Database: PlantRegMap
Method: promoter motif matches that lie in conserved elements or pass the FunTFBS conservation filter

Targets with a motif in a conserved element, continued:
Rsa1.0_00542.1_g00006.1 Rsa1.0_00542.1_g00007.1 Rsa1.0_00543.1_g00013.1 Rsa1.0_00543.1_g00014.1 Rsa1.0_00544.1_g00007.1 Rsa1.0_00545.1_g00009.1 Rsa1.0_00545.1_g00010.1 Rsa1.0_00546.1_g00002.1 Rsa1.0_00546.1_g00003.1 Rsa1.0_00546.1_g00020.1 Rsa1.0_00549.1_g00003.1 Rsa1.0_00549.1_g00007.1 Rsa1.0_00550.1_g00014.1 Rsa1.0_00551.1_g00006.1 Rsa1.0_00551.1_g00007.1 Rsa1.0_00552.1_g00023.1 Rsa1.0_00553.1_g00006.1 Rsa1.0_00556.1_g00012.1 Rsa1.0_00556.1_g00013.1 Rsa1.0_00566.1_g00006.1 Rsa1.0_00567.1_g00006.1 Rsa1.0_00570.1_g00002.1 Rsa1.0_00575.1_g00006.1 Rsa1.0_00576.1_g00001.1 Rsa1.0_00576.1_g00013.1
Rsa1.0_00576.1_g00015.1 Rsa1.0_00576.1_g00025.1 Rsa1.0_00577.1_g00024.1 Rsa1.0_00577.1_g00025.1 Rsa1.0_00580.1_g00009.1 Rsa1.0_00580.1_g00017.1 Rsa1.0_00582.1_g00003.1 Rsa1.0_00582.1_g00017.1 Rsa1.0_00585.1_g00009.1 Rsa1.0_00589.1_g00018.1 Rsa1.0_00591.1_g00004.1 Rsa1.0_00592.1_g00012.1 Rsa1.0_00596.1_g00007.1 Rsa1.0_00596.1_g00017.1 Rsa1.0_00601.1_g00009.1 Rsa1.0_00602.1_g00013.1 Rsa1.0_00604.1_g00009.1 Rsa1.0_00604.1_g00010.1 Rsa1.0_00611.1_g00004.1 Rsa1.0_00611.1_g00005.1 Rsa1.0_00616.1_g00010.1 Rsa1.0_00616.1_g00011.1 Rsa1.0_00620.1_g00002.1 Rsa1.0_00622.1_g00002.1 Rsa1.0_00622.1_g00003.1
Rsa1.0_00626.1_g00003.1 Rsa1.0_00627.1_g00004.1 Rsa1.0_00627.1_g00005.1 Rsa1.0_00627.1_g00008.1 Rsa1.0_00628.1_g00003.1 Rsa1.0_00628.1_g00025.1 Rsa1.0_00629.1_g00011.1 Rsa1.0_00632.1_g00023.1 Rsa1.0_00632.1_g00026.1 Rsa1.0_00635.1_g00003.1 Rsa1.0_00635.1_g00004.1 Rsa1.0_00637.1_g00002.1 Rsa1.0_00642.1_g00017.1 Rsa1.0_00642.1_g00018.1 Rsa1.0_00642.1_g00023.1 Rsa1.0_00645.1_g00013.1 Rsa1.0_00645.1_g00014.1 Rsa1.0_00646.1_g00004.1 Rsa1.0_00646.1_g00005.1 Rsa1.0_00654.1_g00007.1 Rsa1.0_00655.1_g00015.1 Rsa1.0_00657.1_g00006.1 Rsa1.0_00658.1_g00004.1 Rsa1.0_00658.1_g00006.1 Rsa1.0_00663.1_g00010.1
Rsa1.0_00670.1_g00007.1 Rsa1.0_00673.1_g00006.1 Rsa1.0_00673.1_g00012.1 Rsa1.0_00675.1_g00010.1 Rsa1.0_00681.1_g00009.1 Rsa1.0_00682.1_g00005.1 Rsa1.0_00682.1_g00006.1 Rsa1.0_00688.1_g00005.1 Rsa1.0_00688.1_g00009.1 Rsa1.0_00688.1_g00013.1 Rsa1.0_00689.1_g00006.1 Rsa1.0_00689.1_g00007.1 Rsa1.0_00689.1_g00009.1 Rsa1.0_00694.1_g00013.1 Rsa1.0_00694.1_g00014.1 Rsa1.0_00697.1_g00005.1 Rsa1.0_00699.1_g00001.1 Rsa1.0_00699.1_g00003.1 Rsa1.0_00703.1_g00003.1 Rsa1.0_00705.1_g00003.1 Rsa1.0_00706.1_g00015.1 Rsa1.0_00707.1_g00015.1 Rsa1.0_00708.1_g00003.1 Rsa1.0_00708.1_g00004.1 Rsa1.0_00715.1_g00011.1
Rsa1.0_00716.1_g00003.1 Rsa1.0_00719.1_g00002.1 Rsa1.0_00720.1_g00004.1 Rsa1.0_00720.1_g00013.1 Rsa1.0_00720.1_g00017.1 Rsa1.0_00727.1_g00006.1 Rsa1.0_00728.1_g00010.1 Rsa1.0_00732.1_g00014.1 Rsa1.0_00734.1_g00007.1 Rsa1.0_00734.1_g00010.1 Rsa1.0_00739.1_g00002.1 Rsa1.0_00741.1_g00005.1 Rsa1.0_00745.1_g00006.1 Rsa1.0_00749.1_g00001.1 Rsa1.0_00753.1_g00006.1 Rsa1.0_00758.1_g00005.1 Rsa1.0_00773.1_g00003.1 Rsa1.0_00773.1_g00004.1 Rsa1.0_00777.1_g00007.1 Rsa1.0_00778.1_g00011.1 Rsa1.0_00778.1_g00012.1 Rsa1.0_00782.1_g00014.1 Rsa1.0_00785.1_g00010.1 Rsa1.0_00785.1_g00011.1 Rsa1.0_00792.1_g00002.1
Rsa1.0_00793.1_g00013.1 Rsa1.0_00796.1_g00009.1 Rsa1.0_00796.1_g00013.1 Rsa1.0_00806.1_g00004.1 Rsa1.0_00811.1_g00004.1 Rsa1.0_00816.1_g00037.1 Rsa1.0_00817.1_g00008.1 Rsa1.0_00818.1_g00010.1 Rsa1.0_00821.1_g00002.1 Rsa1.0_00821.1_g00003.1 Rsa1.0_00821.1_g00011.1 Rsa1.0_00821.1_g00012.1 Rsa1.0_00826.1_g00014.1 Rsa1.0_00826.1_g00015.1 Rsa1.0_00833.1_g00001.1 Rsa1.0_00837.1_g00002.1 Rsa1.0_00838.1_g00007.1 Rsa1.0_00838.1_g00008.1 Rsa1.0_00841.1_g00011.1 Rsa1.0_00842.1_g00007.1 Rsa1.0_00848.1_g00006.1 Rsa1.0_00848.1_g00010.1 Rsa1.0_00849.1_g00010.1 Rsa1.0_00853.1_g00001.1 Rsa1.0_00856.1_g00003.1
Rsa1.0_00860.1_g00009.1 Rsa1.0_00866.1_g00007.1 Rsa1.0_00866.1_g00011.1 Rsa1.0_00867.1_g00012.1 Rsa1.0_00868.1_g00008.1 Rsa1.0_00869.1_g00009.1 Rsa1.0_00869.1_g00010.1 Rsa1.0_00873.1_g00003.1 Rsa1.0_00873.1_g00006.1 Rsa1.0_00876.1_g00008.1 Rsa1.0_00877.1_g00005.1 Rsa1.0_00880.1_g00011.1 Rsa1.0_00880.1_g00012.1 Rsa1.0_00881.1_g00008.1 Rsa1.0_00883.1_g00014.1 Rsa1.0_00888.1_g00013.1 Rsa1.0_00890.1_g00018.1 Rsa1.0_00891.1_g00002.1 Rsa1.0_00896.1_g00001.1 Rsa1.0_00896.1_g00007.1 Rsa1.0_00898.1_g00013.1 Rsa1.0_00899.1_g00007.1 Rsa1.0_00907.1_g00001.1 Rsa1.0_00910.1_g00008.1 Rsa1.0_00910.1_g00009.1
Rsa1.0_00911.1_g00004.1 Rsa1.0_00913.1_g00001.1 Rsa1.0_00913.1_g00008.1 Rsa1.0_00913.1_g00009.1 Rsa1.0_00914.1_g00012.1 Rsa1.0_00915.1_g00011.1 Rsa1.0_00916.1_g00006.1 Rsa1.0_00920.1_g00012.1 Rsa1.0_00920.1_g00017.1 Rsa1.0_00925.1_g00007.1 Rsa1.0_00926.1_g00017.1 Rsa1.0_00926.1_g00025.1 Rsa1.0_00930.1_g00004.1 Rsa1.0_00931.1_g00004.1 Rsa1.0_00933.1_g00004.1 Rsa1.0_00935.1_g00005.1 Rsa1.0_00937.1_g00001.1 Rsa1.0_00939.1_g00016.1 Rsa1.0_00940.1_g00002.1 Rsa1.0_00940.1_g00012.1 Rsa1.0_00945.1_g00006.1 Rsa1.0_00947.1_g00003.1 Rsa1.0_00947.1_g00009.1 Rsa1.0_00948.1_g00006.1 Rsa1.0_00952.1_g00001.1
Rsa1.0_00955.1_g00006.1 Rsa1.0_00955.1_g00007.1 Rsa1.0_00959.1_g00014.1 Rsa1.0_00960.1_g00003.1 Rsa1.0_00961.1_g00006.1 Rsa1.0_00964.1_g00016.1 Rsa1.0_00966.1_g00008.1 Rsa1.0_00978.1_g00005.1 Rsa1.0_00980.1_g00003.1 Rsa1.0_00991.1_g00001.1 Rsa1.0_00999.1_g00001.1 Rsa1.0_01001.1_g00003.1 Rsa1.0_01008.1_g00002.1 Rsa1.0_01008.1_g00003.1 Rsa1.0_01012.1_g00008.1 Rsa1.0_01016.1_g00009.1 Rsa1.0_01017.1_g00005.1 Rsa1.0_01022.1_g00009.1 Rsa1.0_01023.1_g00004.1 Rsa1.0_01023.1_g00009.1 Rsa1.0_01023.1_g00014.1 Rsa1.0_01029.1_g00010.1 Rsa1.0_01034.1_g00011.1 Rsa1.0_01035.1_g00008.1 Rsa1.0_01039.1_g00005.1
Rsa1.0_01039.1_g00011.1 Rsa1.0_01043.1_g00003.1 Rsa1.0_01044.1_g00002.1 Rsa1.0_01044.1_g00005.1 Rsa1.0_01046.1_g00004.1 Rsa1.0_01046.1_g00005.1 Rsa1.0_01046.1_g00011.1 Rsa1.0_01046.1_g00015.1 Rsa1.0_01049.1_g00009.1 Rsa1.0_01076.1_g00009.1 Rsa1.0_01081.1_g00002.1 Rsa1.0_01081.1_g00003.1 Rsa1.0_01086.1_g00001.1 Rsa1.0_01086.1_g00005.1 Rsa1.0_01092.1_g00002.1 Rsa1.0_01092.1_g00013.1 Rsa1.0_01094.1_g00001.1 Rsa1.0_01100.1_g00001.1 Rsa1.0_01100.1_g00002.1 Rsa1.0_01105.1_g00010.1 Rsa1.0_01112.1_g00018.1 Rsa1.0_01113.1_g00001.1 Rsa1.0_01118.1_g00003.1 Rsa1.0_01125.1_g00006.1 Rsa1.0_01126.1_g00002.1
Rsa1.0_01126.1_g00005.1 Rsa1.0_01128.1_g00008.1 Rsa1.0_01130.1_g00004.1 Rsa1.0_01133.1_g00001.1 Rsa1.0_01136.1_g00003.1 Rsa1.0_01137.1_g00007.1 Rsa1.0_01138.1_g00001.1 Rsa1.0_01146.1_g00007.1 Rsa1.0_01148.1_g00010.1 Rsa1.0_01149.1_g00013.1 Rsa1.0_01156.1_g00001.1 Rsa1.0_01156.1_g00004.1 Rsa1.0_01166.1_g00005.1 Rsa1.0_01173.1_g00007.1 Rsa1.0_01182.1_g00002.1 Rsa1.0_01186.1_g00004.1 Rsa1.0_01194.1_g00007.1 Rsa1.0_01195.1_g00005.1 Rsa1.0_01197.1_g00007.1 Rsa1.0_01206.1_g00005.1 Rsa1.0_01206.1_g00006.1 Rsa1.0_01207.1_g00005.1 Rsa1.0_01213.1_g00005.1 Rsa1.0_01218.1_g00003.1 Rsa1.0_01234.1_g00007.1
Rsa1.0_01234.1_g00008.1 Rsa1.0_01234.1_g00009.1 Rsa1.0_01235.1_g00005.1 Rsa1.0_01236.1_g00004.1 Rsa1.0_01236.1_g00010.1 Rsa1.0_01244.1_g00005.1 Rsa1.0_01278.1_g00004.1 Rsa1.0_01281.1_g00003.1 Rsa1.0_01285.1_g00015.1 Rsa1.0_01292.1_g00009.1 Rsa1.0_01296.1_g00011.1 Rsa1.0_01311.1_g00006.1 Rsa1.0_01311.1_g00007.1 Rsa1.0_01313.1_g00001.1 Rsa1.0_01313.1_g00002.1 Rsa1.0_01323.1_g00005.1 Rsa1.0_01336.1_g00007.1 Rsa1.0_01336.1_g00009.1 Rsa1.0_01340.1_g00007.1 Rsa1.0_01352.1_g00001.1 Rsa1.0_01352.1_g00002.1 Rsa1.0_01352.1_g00004.1 Rsa1.0_01352.1_g00005.1 Rsa1.0_01352.1_g00006.1 Rsa1.0_01361.1_g00004.1
Rsa1.0_01369.1_g00002.1 Rsa1.0_01380.1_g00005.1 Rsa1.0_01390.1_g00004.1 Rsa1.0_01396.1_g00003.1 Rsa1.0_01397.1_g00014.1 Rsa1.0_01405.1_g00013.1 Rsa1.0_01407.1_g00002.1 Rsa1.0_01409.1_g00003.1 Rsa1.0_01411.1_g00004.1 Rsa1.0_01411.1_g00005.1 Rsa1.0_01419.1_g00007.1 Rsa1.0_01419.1_g00008.1 Rsa1.0_01422.1_g00004.1 Rsa1.0_01422.1_g00009.1 Rsa1.0_01424.1_g00008.1 Rsa1.0_01425.1_g00004.1 Rsa1.0_01434.1_g00007.1 Rsa1.0_01434.1_g00012.1 Rsa1.0_01440.1_g00009.1 Rsa1.0_01440.1_g00011.1 Rsa1.0_01441.1_g00005.1 Rsa1.0_01449.1_g00007.1 Rsa1.0_01453.1_g00006.1 Rsa1.0_01463.1_g00003.1 Rsa1.0_01466.1_g00002.1
Rsa1.0_01466.1_g00010.1 Rsa1.0_01469.1_g00004.1 Rsa1.0_01472.1_g00002.1 Rsa1.0_01472.1_g00003.1 Rsa1.0_01478.1_g00001.1 Rsa1.0_01478.1_g00002.1 Rsa1.0_01484.1_g00008.1 Rsa1.0_01484.1_g00009.1 Rsa1.0_01488.1_g00009.1 Rsa1.0_01489.1_g00011.1 Rsa1.0_01492.1_g00008.1 Rsa1.0_01495.1_g00006.1 Rsa1.0_01495.1_g00007.1 Rsa1.0_01495.1_g00008.1 Rsa1.0_01500.1_g00002.1 Rsa1.0_01505.1_g00001.1 Rsa1.0_01509.1_g00001.1 Rsa1.0_01512.1_g00007.1 Rsa1.0_01513.1_g00003.1 Rsa1.0_01519.1_g00009.1 Rsa1.0_01521.1_g00015.1 Rsa1.0_01521.1_g00016.1 Rsa1.0_01522.1_g00010.1 Rsa1.0_01524.1_g00002.1 Rsa1.0_01525.1_g00001.1
Rsa1.0_01529.1_g00006.1 Rsa1.0_01537.1_g00009.1 Rsa1.0_01559.1_g00010.1 Rsa1.0_01559.1_g00011.1 Rsa1.0_01565.1_g00001.1 Rsa1.0_01579.1_g00005.1 Rsa1.0_01581.1_g00002.1 Rsa1.0_01581.1_g00011.1 Rsa1.0_01588.1_g00009.1 Rsa1.0_01591.1_g00015.1 Rsa1.0_01595.1_g00003.1 Rsa1.0_01602.1_g00006.1 Rsa1.0_01602.1_g00007.1 Rsa1.0_01602.1_g00008.1 Rsa1.0_01602.1_g00009.1 Rsa1.0_01634.1_g00012.1 Rsa1.0_01641.1_g00011.1 Rsa1.0_01641.1_g00012.1 Rsa1.0_01643.1_g00008.1 Rsa1.0_01651.1_g00005.1 Rsa1.0_01651.1_g00007.1 Rsa1.0_01656.1_g00003.1 Rsa1.0_01659.1_g00005.1 Rsa1.0_01661.1_g00004.1 Rsa1.0_01662.1_g00007.1
Rsa1.0_01677.1_g00001.1 Rsa1.0_01677.1_g00002.1 Rsa1.0_01691.1_g00002.1 Rsa1.0_01693.1_g00002.1 Rsa1.0_01696.1_g00016.1 Rsa1.0_01696.1_g00019.1 Rsa1.0_01700.1_g00002.1 Rsa1.0_01701.1_g00004.1 Rsa1.0_01701.1_g00009.1 Rsa1.0_01701.1_g00015.1 Rsa1.0_01719.1_g00001.1 Rsa1.0_01719.1_g00002.1 Rsa1.0_01719.1_g00003.1 Rsa1.0_01719.1_g00004.1 Rsa1.0_01727.1_g00002.1 Rsa1.0_01729.1_g00003.1 Rsa1.0_01735.1_g00002.1 Rsa1.0_01745.1_g00001.1 Rsa1.0_01746.1_g00001.1 Rsa1.0_01749.1_g00002.1 Rsa1.0_01749.1_g00003.1 Rsa1.0_01749.1_g00006.1 Rsa1.0_01763.1_g00001.1 Rsa1.0_01763.1_g00005.1 Rsa1.0_01779.1_g00006.1
Rsa1.0_01786.1_g00015.1 Rsa1.0_01789.1_g00003.1 Rsa1.0_01798.1_g00004.1 Rsa1.0_01806.1_g00007.1 Rsa1.0_01806.1_g00008.1 Rsa1.0_01838.1_g00007.1 Rsa1.0_01844.1_g00003.1 Rsa1.0_01844.1_g00004.1 Rsa1.0_01853.1_g00003.1 Rsa1.0_01865.1_g00006.1 Rsa1.0_01865.1_g00008.1 Rsa1.0_01876.1_g00004.1 Rsa1.0_01895.1_g00004.1 Rsa1.0_01899.1_g00006.1 Rsa1.0_01908.1_g00005.1 Rsa1.0_01925.1_g00005.1 Rsa1.0_01926.1_g00003.1 Rsa1.0_01926.1_g00004.1 Rsa1.0_01931.1_g00004.1 Rsa1.0_01933.1_g00001.1 Rsa1.0_01936.1_g00007.1 Rsa1.0_01945.1_g00004.1 Rsa1.0_01949.1_g00001.1 Rsa1.0_01957.1_g00007.1 Rsa1.0_01958.1_g00010.1
Rsa1.0_01958.1_g00011.1 Rsa1.0_01958.1_g00012.1 Rsa1.0_01960.1_g00003.1 Rsa1.0_01960.1_g00004.1 Rsa1.0_01964.1_g00001.1 Rsa1.0_01966.1_g00008.1 Rsa1.0_01966.1_g00009.1 Rsa1.0_01969.1_g00005.1 Rsa1.0_01969.1_g00006.1 Rsa1.0_01976.1_g00008.1 Rsa1.0_01978.1_g00004.1 Rsa1.0_01979.1_g00008.1 Rsa1.0_01987.1_g00007.1 Rsa1.0_01992.1_g00004.1 Rsa1.0_01992.1_g00005.1 Rsa1.0_02008.1_g00007.1 Rsa1.0_02026.1_g00005.1 Rsa1.0_02027.1_g00003.1 Rsa1.0_02028.1_g00007.1 Rsa1.0_02030.1_g00010.1 Rsa1.0_02034.1_g00006.1 Rsa1.0_02037.1_g00004.1 Rsa1.0_02039.1_g00004.1 Rsa1.0_02043.1_g00006.1 Rsa1.0_02043.1_g00009.1
Rsa1.0_02043.1_g00012.1 Rsa1.0_02064.1_g00006.1 Rsa1.0_02067.1_g00003.1 Rsa1.0_02068.1_g00011.1 Rsa1.0_02092.1_g00001.1 Rsa1.0_02099.1_g00003.1 Rsa1.0_02116.1_g00003.1 Rsa1.0_02126.1_g00002.1 Rsa1.0_02128.1_g00007.1 Rsa1.0_02143.1_g00004.1 Rsa1.0_02148.1_g00005.1 Rsa1.0_02157.1_g00012.1 Rsa1.0_02168.1_g00001.1 Rsa1.0_02170.1_g00008.1 Rsa1.0_02179.1_g00001.1 Rsa1.0_02185.1_g00003.1 Rsa1.0_02191.1_g00001.1 Rsa1.0_02196.1_g00005.1 Rsa1.0_02199.1_g00004.1 Rsa1.0_02204.1_g00002.1 Rsa1.0_02213.1_g00004.1 Rsa1.0_02220.1_g00003.1 Rsa1.0_02220.1_g00004.1 Rsa1.0_02220.1_g00006.1 Rsa1.0_02224.1_g00002.1
Rsa1.0_02236.1_g00004.1 Rsa1.0_02244.1_g00001.1 Rsa1.0_02266.1_g00008.1 Rsa1.0_02268.1_g00002.1 Rsa1.0_02272.1_g00004.1 Rsa1.0_02289.1_g00002.1 Rsa1.0_02289.1_g00004.1 Rsa1.0_02291.1_g00003.1 Rsa1.0_02295.1_g00005.1 Rsa1.0_02302.1_g00002.1 Rsa1.0_02303.1_g00005.1 Rsa1.0_02313.1_g00001.1 Rsa1.0_02314.1_g00004.1 Rsa1.0_02314.1_g00005.1 Rsa1.0_02319.1_g00006.1 Rsa1.0_02343.1_g00001.1 Rsa1.0_02346.1_g00004.1 Rsa1.0_02350.1_g00004.1 Rsa1.0_02365.1_g00004.1 Rsa1.0_02365.1_g00005.1 Rsa1.0_02371.1_g00003.1 Rsa1.0_02377.1_g00003.1 Rsa1.0_02406.1_g00005.1 Rsa1.0_02424.1_g00004.1 Rsa1.0_02442.1_g00003.1
Rsa1.0_02452.1_g00004.1 Rsa1.0_02477.1_g00003.1 Rsa1.0_02500.1_g00003.1 Rsa1.0_02506.1_g00002.1 Rsa1.0_02516.1_g00001.1 Rsa1.0_02527.1_g00003.1 Rsa1.0_02536.1_g00003.1 Rsa1.0_02543.1_g00004.1 Rsa1.0_02544.1_g00008.1 Rsa1.0_02561.1_g00006.1 Rsa1.0_02564.1_g00005.1 Rsa1.0_02578.1_g00001.1 Rsa1.0_02584.1_g00004.1 Rsa1.0_02588.1_g00008.1 Rsa1.0_02588.1_g00009.1 Rsa1.0_02592.1_g00001.1 Rsa1.0_02593.1_g00007.1 Rsa1.0_02596.1_g00004.1 Rsa1.0_02598.1_g00001.1 Rsa1.0_02601.1_g00001.1 Rsa1.0_02605.1_g00007.1 Rsa1.0_02622.1_g00003.1 Rsa1.0_02628.1_g00001.1 Rsa1.0_02643.1_g00001.1 Rsa1.0_02648.1_g00008.1
Rsa1.0_02666.1_g00005.1 Rsa1.0_02667.1_g00003.1 Rsa1.0_02672.1_g00003.1 Rsa1.0_02672.1_g00005.1 Rsa1.0_02673.1_g00007.1 Rsa1.0_02692.1_g00005.1 Rsa1.0_02696.1_g00002.1 Rsa1.0_02706.1_g00002.1 Rsa1.0_02711.1_g00006.1 Rsa1.0_02712.1_g00004.1 Rsa1.0_02730.1_g00001.1 Rsa1.0_02777.1_g00005.1 Rsa1.0_02783.1_g00002.1 Rsa1.0_02786.1_g00004.1 Rsa1.0_02798.1_g00002.1 Rsa1.0_02811.1_g00008.1 Rsa1.0_02820.1_g00001.1 Rsa1.0_02821.1_g00001.1 Rsa1.0_02834.1_g00004.1 Rsa1.0_02840.1_g00002.1 Rsa1.0_02852.1_g00001.1 Rsa1.0_02852.1_g00002.1 Rsa1.0_02852.1_g00004.1 Rsa1.0_02867.1_g00003.1 Rsa1.0_02869.1_g00004.1
Rsa1.0_02872.1_g00004.1 Rsa1.0_02884.1_g00005.1 Rsa1.0_02896.1_g00004.1 Rsa1.0_02896.1_g00005.1 Rsa1.0_02910.1_g00005.1 Rsa1.0_02911.1_g00007.1 Rsa1.0_02913.1_g00004.1 Rsa1.0_02922.1_g00001.1 Rsa1.0_02922.1_g00010.1 Rsa1.0_02939.1_g00005.1 Rsa1.0_02948.1_g00005.1 Rsa1.0_02955.1_g00005.1 Rsa1.0_02975.1_g00005.1 Rsa1.0_02991.1_g00004.1 Rsa1.0_03003.1_g00005.1 Rsa1.0_03005.1_g00001.1 Rsa1.0_03019.1_g00004.1 Rsa1.0_03037.1_g00002.1 Rsa1.0_03037.1_g00003.1 Rsa1.0_03037.1_g00005.1 Rsa1.0_03037.1_g00006.1 Rsa1.0_03067.1_g00003.1 Rsa1.0_03085.1_g00003.1 Rsa1.0_03100.1_g00002.1 Rsa1.0_03101.1_g00002.1
Rsa1.0_03105.1_g00002.1 Rsa1.0_03113.1_g00003.1 Rsa1.0_03125.1_g00007.1 Rsa1.0_03127.1_g00004.1 Rsa1.0_03138.1_g00004.1 Rsa1.0_03155.1_g00002.1 Rsa1.0_03158.1_g00003.1 Rsa1.0_03191.1_g00003.1 Rsa1.0_03193.1_g00001.1 Rsa1.0_03223.1_g00004.1 Rsa1.0_03255.1_g00002.1 Rsa1.0_03261.1_g00003.1 Rsa1.0_03271.1_g00003.1 Rsa1.0_03280.1_g00005.1 Rsa1.0_03290.1_g00008.1 Rsa1.0_03295.1_g00003.1 Rsa1.0_03315.1_g00002.1 Rsa1.0_03319.1_g00002.1 Rsa1.0_03335.1_g00002.1 Rsa1.0_03350.1_g00003.1 Rsa1.0_03378.1_g00005.1 Rsa1.0_03381.1_g00004.1 Rsa1.0_03410.1_g00004.1 Rsa1.0_03413.1_g00002.1 Rsa1.0_03416.1_g00002.1
Rsa1.0_03425.1_g00002.1 Rsa1.0_03448.1_g00006.1 Rsa1.0_03482.1_g00003.1 Rsa1.0_03487.1_g00006.1 Rsa1.0_03490.1_g00001.1 Rsa1.0_03499.1_g00001.1 Rsa1.0_03513.1_g00001.1 Rsa1.0_03521.1_g00008.1 Rsa1.0_03521.1_g00009.1 Rsa1.0_03541.1_g00003.1 Rsa1.0_03561.1_g00002.1 Rsa1.0_03572.1_g00005.1 Rsa1.0_03592.1_g00002.1 Rsa1.0_03601.1_g00003.1 Rsa1.0_03631.1_g00005.1 Rsa1.0_03632.1_g00002.1 Rsa1.0_03634.1_g00009.1 Rsa1.0_03636.1_g00003.1 Rsa1.0_03649.1_g00001.1 Rsa1.0_03664.1_g00003.1 Rsa1.0_03664.1_g00004.1 Rsa1.0_03673.1_g00005.1 Rsa1.0_03692.1_g00001.1 Rsa1.0_03714.1_g00004.1 Rsa1.0_03741.1_g00003.1
Rsa1.0_03774.1_g00004.1 Rsa1.0_03774.1_g00005.1 Rsa1.0_03790.1_g00002.1 Rsa1.0_03811.1_g00001.1 Rsa1.0_03827.1_g00001.1 Rsa1.0_03834.1_g00004.1 Rsa1.0_03835.1_g00002.1 Rsa1.0_03842.1_g00003.1 Rsa1.0_03860.1_g00004.1 Rsa1.0_03885.1_g00005.1 Rsa1.0_03892.1_g00001.1 Rsa1.0_03892.1_g00002.1 Rsa1.0_03894.1_g00004.1 Rsa1.0_03904.1_g00001.1 Rsa1.0_03940.1_g00002.1 Rsa1.0_03948.1_g00001.1 Rsa1.0_03950.1_g00001.1 Rsa1.0_03953.1_g00003.1 Rsa1.0_03956.1_g00006.1 Rsa1.0_03968.1_g00005.1 Rsa1.0_03977.1_g00001.1 Rsa1.0_03984.1_g00002.1 Rsa1.0_03984.1_g00003.1 Rsa1.0_03992.1_g00004.1 Rsa1.0_04005.1_g00005.1
Rsa1.0_04010.1_g00001.1 Rsa1.0_04027.1_g00003.1 Rsa1.0_04045.1_g00003.1 Rsa1.0_04062.1_g00004.1 Rsa1.0_04065.1_g00005.1 Rsa1.0_04097.1_g00002.1 Rsa1.0_04101.1_g00001.1 Rsa1.0_04107.1_g00001.1 Rsa1.0_04107.1_g00002.1 Rsa1.0_04126.1_g00006.1 Rsa1.0_04140.1_g00002.1 Rsa1.0_04140.1_g00003.1 Rsa1.0_04178.1_g00004.1 Rsa1.0_04183.1_g00005.1 Rsa1.0_04218.1_g00008.1 Rsa1.0_04220.1_g00002.1 Rsa1.0_04225.1_g00001.1 Rsa1.0_04238.1_g00003.1 Rsa1.0_04242.1_g00002.1 Rsa1.0_04266.1_g00002.1 Rsa1.0_04286.1_g00002.1 Rsa1.0_04288.1_g00005.1 Rsa1.0_04295.1_g00002.1 Rsa1.0_04296.1_g00005.1 Rsa1.0_04310.1_g00001.1
Rsa1.0_04310.1_g00004.1 Rsa1.0_04319.1_g00003.1 Rsa1.0_04358.1_g00002.1 Rsa1.0_04369.1_g00004.1 Rsa1.0_04379.1_g00004.1 Rsa1.0_04385.1_g00001.1 Rsa1.0_04395.1_g00002.1 Rsa1.0_04395.1_g00003.1 Rsa1.0_04399.1_g00003.1 Rsa1.0_04405.1_g00002.1 Rsa1.0_04405.1_g00003.1 Rsa1.0_04422.1_g00003.1 Rsa1.0_04422.1_g00004.1 Rsa1.0_04428.1_g00005.1 Rsa1.0_04552.1_g00001.1 Rsa1.0_04556.1_g00004.1 Rsa1.0_04563.1_g00004.1 Rsa1.0_04573.1_g00004.1 Rsa1.0_04649.1_g00005.1 Rsa1.0_04651.1_g00002.1 Rsa1.0_04652.1_g00004.1 Rsa1.0_04744.1_g00002.1 Rsa1.0_04776.1_g00003.1 Rsa1.0_04786.1_g00002.1 Rsa1.0_04817.1_g00003.1
Rsa1.0_04819.1_g00001.1 Rsa1.0_04849.1_g00004.1 Rsa1.0_04855.1_g00003.1 Rsa1.0_04857.1_g00002.1 Rsa1.0_04859.1_g00001.1 Rsa1.0_04894.1_g00003.1 Rsa1.0_04894.1_g00004.1 Rsa1.0_04944.1_g00001.1 Rsa1.0_04973.1_g00003.1 Rsa1.0_04975.1_g00001.1 Rsa1.0_04983.1_g00001.1 Rsa1.0_05015.1_g00001.1 Rsa1.0_05043.1_g00002.1 Rsa1.0_05051.1_g00002.1 Rsa1.0_05070.1_g00001.1 Rsa1.0_05081.1_g00002.1 Rsa1.0_05081.1_g00003.1 Rsa1.0_05106.1_g00002.1 Rsa1.0_05134.1_g00004.1 Rsa1.0_05173.1_g00003.1 Rsa1.0_05217.1_g00001.1 Rsa1.0_05217.1_g00002.1 Rsa1.0_05217.1_g00003.1 Rsa1.0_05230.1_g00001.1 Rsa1.0_05230.1_g00003.1
Rsa1.0_05235.1_g00001.1 Rsa1.0_05282.1_g00002.1 Rsa1.0_05354.1_g00001.1 Rsa1.0_05367.1_g00003.1 Rsa1.0_05383.1_g00003.1 Rsa1.0_05410.1_g00002.1 Rsa1.0_05410.1_g00003.1 Rsa1.0_05421.1_g00002.1 Rsa1.0_05494.1_g00004.1 Rsa1.0_05572.1_g00003.1 Rsa1.0_05586.1_g00003.1 Rsa1.0_05611.1_g00001.1 Rsa1.0_05614.1_g00001.1 Rsa1.0_05665.1_g00002.1 Rsa1.0_05669.1_g00001.1 Rsa1.0_05669.1_g00003.1 Rsa1.0_05700.1_g00001.1 Rsa1.0_05739.1_g00001.1 Rsa1.0_05748.1_g00002.1 Rsa1.0_05785.1_g00001.1 Rsa1.0_05804.1_g00003.1 Rsa1.0_05823.1_g00003.1 Rsa1.0_05823.1_g00004.1 Rsa1.0_05836.1_g00002.1 Rsa1.0_05864.1_g00001.1
Rsa1.0_05864.1_g00003.1 Rsa1.0_05875.1_g00003.1 Rsa1.0_05884.1_g00002.1 Rsa1.0_05884.1_g00003.1 Rsa1.0_05955.1_g00003.1 Rsa1.0_05979.1_g00002.1 Rsa1.0_05984.1_g00002.1 Rsa1.0_05984.1_g00004.1 Rsa1.0_06019.1_g00001.1 Rsa1.0_06021.1_g00002.1 Rsa1.0_06047.1_g00004.1 Rsa1.0_06386.1_g00001.1 Rsa1.0_06389.1_g00001.1 Rsa1.0_06509.1_g00001.1 Rsa1.0_06522.1_g00002.1 Rsa1.0_06537.1_g00001.1 Rsa1.0_06545.1_g00003.1 Rsa1.0_06553.1_g00002.1 Rsa1.0_06566.1_g00003.1 Rsa1.0_06580.1_g00003.1 Rsa1.0_06599.1_g00001.1 Rsa1.0_06604.1_g00003.1 Rsa1.0_06609.1_g00001.1 Rsa1.0_06648.1_g00001.1 Rsa1.0_06690.1_g00001.1
Rsa1.0_06699.1_g00001.1 Rsa1.0_06710.1_g00001.1 Rsa1.0_06721.1_g00001.1 Rsa1.0_06737.1_g00002.1 Rsa1.0_06803.1_g00002.1 Rsa1.0_06803.1_g00003.1 Rsa1.0_06865.1_g00002.1 Rsa1.0_06877.1_g00001.1 Rsa1.0_06887.1_g00001.1 Rsa1.0_06924.1_g00002.1 Rsa1.0_06940.1_g00002.1 Rsa1.0_06952.1_g00001.1 Rsa1.0_07008.1_g00001.1 Rsa1.0_07996.1_g00002.1 Rsa1.0_07996.1_g00003.1 Rsa1.0_07996.1_g00004.1
